One subsystem of AGORA2 Providencia alcalifaciens Dmel2, a genome-scale metabolic model of Providencia alcalifaciens Dmel2, version 2.01: 29 reactions and 34 genes.
Reactions are grouped by the subsystem they have in other AGORA2 strains.

- chorismate + L-glutamine → 4-amino-4-deoxychorismate + L-glutamate in the cytoplasm. 4-amino-4-deoxychorismate synthase (EC 2.6.1.85), encoded by 1141661.3.3107_21.peg or 1141661.3.906_22.peg.
- 4-amino-4-deoxychorismate → 4-Aminobenzoate + H+ + Pyruvate in the cytoplasm. 4-aminobenzoate synthase (EC 4.1.3.38), encoded by 1141661.3.661.peg.
- 2-Amino-4-hydroxy-6-hydroxymethyl-7,8-dihydropteridine + 4-Aminobenzoate → Dihydropteroate + H2O in the cytoplasm. dihydropteroate synthase (EC 2.5.1.15), encoded by OO9_RS10695 or WP_006662410.1 or WP_006662164.1.
- ATP + Dihydropteroate + L-glutamate → ADP + 7,8-Dihydrofolate + H+ + phosphate in the cytoplasm. dihydrofolate synthase (EC 6.3.2.12), encoded by 1141661.3.529_11_19.peg.
- 7,8-Dihydrofolate + NADP+ ⇌ Folate + NADPH in the cytoplasm. dihydrofolate reductase (EC 1.5.1.3), encoded by OO9_RS08055 or folA or OO9_RS14890.
- 7,8-Dihydrofolate + H+ + NADPH ⇌ NADP+ + 5,6,7,8-Tetrahydrofolate in the cytoplasm. Dihydrofolate Reductase (EC 1.5.1.3), encoded by 1141661.3.1608_12.peg or 1141661.3.2963_12.peg.
- 5-formyltetrahydrofolate(2-) + L-glutamate ⇌ H+ + N-Formyl-L-glutamate + 5,6,7,8-Tetrahydrofolate in the cytoplasm. 5-Formyltetrahydrofolate:L-glutamate N-formiminotransferase, encoded by WP_006663530.1 or OO9_RS19220.
- ATP + L-glutamate + 5,6,7,8-Tetrahydrofolate → ADP + H+ + phosphate + Tetrahydrofolyl-[Glu](2) in the cytoplasm. TetrahydrofolateL-glutamate gamma-ligase (ADP-forming) (EC 6.3.2.17), encoded by 1141661.3.529_11_19.peg.
- 5-Formiminotetrahydrofolate + L-glutamate ⇌ N-Formimidoyl-L-glutamate + H+ + 5,6,7,8-Tetrahydrofolate in the cytoplasm. Glutamate formiminotransferase (EC 2.1.2.5) @ Glutamate formyltransferase, encoded by WP_006663530.1 or OO9_RS19220.
- Glycine + NAD+ + 5,6,7,8-Tetrahydrofolate → CO2 + 5,10-Methylenetetrahydrofolate + NADH + Ammonium in the cytoplasm. Glycine Cleavage System (EC 2.1.2.10), encoded by OO9_RS04360 or WP_006661600.1.
- 5-Methyltetrahydrofolate + NADP+ ⇌ 2 H+ + 5,10-Methylenetetrahydrofolate + NADPH in the cytoplasm. methylenetetrahydrofolate reductase NADPH2 (EC 1.5.1.20), encoded by metF or OO9_RS16650.
- 5,10-Methylenetetrahydrofolate + NADP+ ⇌ 5,10-Methenyltetrahydrofolate + NADPH in the cytoplasm. Methylenetetrahydrofolate Dehydrogenase (NADP) (EC 1.5.1.5), encoded by OO9_RS00780 and OO9_RS00780.
- 5-formyltetrahydrofolate(2-) + H+ ⇌ H2O + 5,10-Methenyltetrahydrofolate in the cytoplasm. aminomethyltransferase, encoded by OO9_RS04360 or WP_006661600.1.
- H2O + 5,10-Methenyltetrahydrofolate ⇌ 10-Formyltetrahydrofolate + H+ in the cytoplasm. Methenyltetrahydrofolate Cyclohydrolase (EC 3.5.4.9), encoded by OO9_RS00780 and OO9_RS00780.
- 10-Formyltetrahydrofolate + ATP + 4 L-glutamate → 10-formyltetrahydrofolate-[Glu](5) + ADP + 3 H2O + H+ + phosphate in the cytoplasm. Folylpolyglutamate Synthetase (10Fthf) (EC 6.3.2.17), encoded by OO9_RS02730 and OO9_RS02730.
- 10-Formyltetrahydrofolate + H2O → Formate + H+ + 5,6,7,8-Tetrahydrofolate in the cytoplasm. formyltetrahydrofolate deformylase (EC 3.5.1.10), encoded by OO9_RS04880 or purU.
- N2-Formyl-N1-(5-phospho-D-ribosyl)glycinamide + 2 H+ + 5,6,7,8-Tetrahydrofolate ⇌ N1-(5-Phospho-D-ribosyl)glycinamide + H2O + 5,10-Methenyltetrahydrofolate in the cytoplasm. rxn03005, encoded by OO9_RS04360 or WP_006661600.1.
- 2-Amino-4-hydroxy-6-hydroxymethyl-7,8-dihydropteridine diphosphate + 4-Aminobenzoate → Dihydropteroate + Diphosphate in the cytoplasm. dihydropteroate synthase (EC 2.5.1.15), encoded by 1141661.3.2126.peg.
- 7,8-dihydroneopterin 3-triphosphate(4-) + 3 H2O → Dihydroneopterin + 2 H+ + 3 phosphate in the cytoplasm. alkaline phosphatase (Dihydroneopterin) (EC 3.1.3.1), encoded by OO9_RS13800 or phoA or CO695_RS02080.
- Dihydroneopterin → 2-Amino-4-hydroxy-6-hydroxymethyl-7,8-dihydropteridine + glycolaldehyde in the cytoplasm. dihydroneopterin aldolase (EC 4.1.2.25), encoded by 1141661.3.2943_7.peg.
- 2-Amino-4-hydroxy-6-hydroxymethyl-7,8-dihydropteridine + ATP → 2-Amino-4-hydroxy-6-hydroxymethyl-7,8-dihydropteridine diphosphate + AMP + H+ in the cytoplasm. 2-amino-4-hydroxy-6-hydroxymethyldihydropteridine diphosphokinase (EC 2.7.6.3), encoded by 1141661.3.76.peg.
- meso-2,6-Diaminoheptanedioate + H2O + NADP+ ⇌ H+ + L-2-Amino-6-oxopimelate + NADPH + Ammonium in the cytoplasm. Meso-diaminopimelate D-dehydrogenase (EC 1.4.1.16), encoded by 1141661.3.2439.peg.
- 7,8-dihydroneopterin 3-triphosphate(4-) + H2O → Dihydroneopterin monophosphate + H+ + Diphosphate in the cytoplasm. Dihydroneopterin triphosphate pyrophosphatase (EC 3.6.1.-), no gene assigned.
- Dihydroneopterin monophosphate + H2O → Dihydroneopterin + phosphate in the cytoplasm. Dihydroneopterin monophosphate dephosphorylase (EC 3.6.1.-), no gene assigned.
- 5-formyltetrahydrofolate(2-) + ATP → ADP + 5,10-Methenyltetrahydrofolate + phosphate in the cytoplasm. 5-Formethyltetrahydrofolate Cyclo-Ligase (EC 6.3.3.2), encoded by WP_036972647.1 or OO9_RS01405.
- GTP + H2O → Formamidopyrimidine nucleoside triphosphate in the cytoplasm. GTP 7, 8-8, 9-Dihydrolase (EC 3.5.4.16), encoded by OO9_RS09345 or WP_006661030.1 or OO9_RS00265.
- Formamidopyrimidine nucleoside triphosphate + H2O → 2,5-Diaminopyrimidine nucleoside triphosphate + Formate + H+ in the cytoplasm. Formamidopyrimidine Nucleoside Triphosphate 7, 8-8, 9-Dihydrolase (EC 3.5.4.16), encoded by OO9_RS09345 or WP_006661030.1 or OO9_RS00265.
- 2,5-Diaminopyrimidine nucleoside triphosphate → 2,5-Diamino-6-(5-triphosphoryl-3,4-trihydroxy-2-oxopentyl)- amino-4-oxopyrimidine in the cytoplasm. GTP 7, 8-8, 9-Dihydrolase (EC 3.5.4.16), encoded by OO9_RS09345 or OO9_RS00265 or WP_006661030.1.
- 7,8-dihydroneopterin 3-triphosphate(4-) + H2O → 2,5-Diamino-6-(5-triphosphoryl-3,4-trihydroxy-2-oxopentyl)- amino-4-oxopyrimidine in the cytoplasm. 2-Amino-4-Hydroxy-6- (Erythro-1, 2, 3-Trihydroxypropyl) Dihydropteridine Triphosphate 7, 8-8, 9-Dihydrolase (EC 3.5.4.16), encoded by OO9_RS09345 or WP_006661030.1 or OO9_RS00265.

Genes: WP_006663530.1, OO9_RS19220, 1141661.3.661.peg, 1141661.3.3107_21.peg, 1141661.3.906_22.peg, OO9_RS13800, phoA, CO695_RS02080, 1141661.3.2439.peg, OO9_RS08055, folA, OO9_RS14890, 1141661.3.1608_12.peg, 1141661.3.2963_12.peg, 1141661.3.529_11_19.peg, 1141661.3.2943_7.peg, OO9_RS10695, WP_006662410.1, WP_006662164.1, 1141661.3.2126.peg, OO9_RS04360, WP_006661600.1, OO9_RS02730, WP_036972647.1, OO9_RS01405, OO9_RS04880, purU, 1141661.3.76.peg, metF, OO9_RS16650, OO9_RS00780, OO9_RS09345, WP_006661030.1, OO9_RS00265

Subsystem: Folate metabolism